Xanthomonas citri WHRI 6104

Carbohydrate-active enzymes of this genome, by CAZy family (locus or protein name [GenBank protein]).
Taxonomy ID: 346
Lineage: cellular organisms; Bacteria; Pseudomonadati; Pseudomonadota; Gammaproteobacteria; Lysobacterales; Lysobacteraceae; Xanthomonas; group; Xanthomonas citri
Glycoside Hydrolases (GH) in 94 proteins; GlycosylTransferases (GT) in 50 proteins; Polysaccharide Lyases (PL) in 4 proteins; Carbohydrate Esterases (CE) in 7 proteins; Carbohydrate-Binding Modules (CBM) in 14 proteins

GH1 (1): ABQY66_018185 [XGK18088.1]
GH2 (5): ABQY66_003550 (GalA) [XGK19253.1]; ABQY66_006665 [XGK19789.1]; ABQY66_020625 (GalB) [XGK18511.1]; ABQY66_016000 (GalA) [XGK17696.1]; ABQY66_007770 [XGK19977.1]
GH3 (6): ABQY66_007765 [XGK19976.1]; ABQY66_015250 [XGK20680.1]; ABQY66_018815 [XGK18200.1]; ABQY66_015840 (NagZ) [XGK17665.1]; ABQY66_020540 [XGK18497.1]; ABQY66_009480 [XGK20289.1]
GH4 (1): ABQY66_007735 [XGK19974.1]
GH5 (5): ABQY66_000150 [XGK18665.1]; ABQY66_000145 [XGK18664.1]; ABQY66_000160 [XGK18666.1]; ABQY66_001650 [XGK18924.1]; ABQY66_009495 [XGK20292.1]
GH5+CBM2 (1): ABQY66_003095 [XGK19167.1]
GH8 (1): ABQY66_017070 (BcsZ) [XGK17880.1]
GH9 (1): ABQY66_012675 [XGK17114.1]
GH10 (2): ABQY66_020620 [XGK18510.1]; ABQY66_020650 [XGK18513.1]
GH12 (1): ABQY66_005715 [XGK19621.1]
GH13 (6): ABQY66_000490 (TreS) [XGK18722.1]; ABQY66_005795 [XGK19634.1]; ABQY66_013140 [XGK17191.1]; ABQY66_002090 (TreY) [XGK19000.1]; ABQY66_003995 [XGK19329.1]; ABQY66_000495 [XGK18723.1]
GH15 (3): ABQY66_016845 [XGK17840.1]; ABQY66_007100 [XGK19868.1]; ABQY66_019740 [XGK18360.1]
GH18 (1): ABQY66_007780 [XGK19979.1]
GH19 (1): ABQY66_013195 [XGK17197.1]
GH20 (1): ABQY66_007775 [XGK19978.1]
GH23 (3): ABQY66_012260 [XGK17044.1]; ABQY66_017285 [XGK17920.1]; ABQY66_021490 [XGK20786.1]
GH23+CBM50 (2): ABQY66_013620 [XGK17272.1]; ABQY66_005360 [XGK19561.1]
GH28 (2): ABQY66_011940 [XGK16990.1]; ABQY66_003320 [XGK19209.1]
GH29 (2): ABQY66_016010 [XGK20687.1]; ABQY66_007785 [XGK19980.1]
GH30 (1): ABQY66_016850 [XGK20698.1]
GH31 (1): ABQY66_013690 [XGK17285.1]
GH33 (1): ABQY66_007700 [XGK19967.1]
GH35 (3): ABQY66_013695 (GalD) [XGK17286.1]; ABQY66_007720 [XGK19971.1]; ABQY66_012800 [XGK20646.1]
GH37 (1): ABQY66_003045 (TreA) [XGK19162.1]
GH39 (1): ABQY66_019620 [XGK18338.1]
GH43 (2): ABQY66_012755 [XGK17127.1]; ABQY66_020670 [XGK18517.1]
GH43+CBM91 (2): ABQY66_000440 [XGK18712.1]; ABQY66_020535 [XGK18496.1]
GH51 (1): ABQY66_016245 [XGK17736.1]
GH53 (2): ABQY66_015995 [XGK17695.1]; ABQY66_002835 [XGK19132.1]
GH73 (1): ABQY66_010440 (FlgJ) [XGK20454.1]
GH74 (1): ABQY66_013705 [XGK17288.1]
GH77 (1): ABQY66_002085 [XGK18999.1]
GH84 (1): ABQY66_019105 [XGK18247.1]
GH92 (3): ABQY66_021355 [XGK18621.1]; ABQY66_016835 [XGK17838.1]; ABQY66_007725 [XGK19972.1]
GH94 (1): ABQY66_020325 [XGK18461.1]
GH95 (2): ABQY66_011785 [XGK16963.1]; ABQY66_013685 [XGK17284.1]
GH97 (1): ABQY66_006660 [XGK19788.1]
GH98+CBM35 (1): ABQY66_004105 [XGK19349.1]
GH103 (3): ABQY66_021885 [XGK20811.1]; ABQY66_020825 [XGK18541.1]; ABQY66_003325 (MltB) [XGK19210.1]
GH108 (1): ABQY66_014525 [XGK17429.1]
GH113 (1): ABQY66_017100 [XGK17886.1]
GH115 (1): ABQY66_020320 [XGK18460.1]
GH121 (1): ABQY66_012760 [XGK17128.1]
GH125 (1): ABQY66_007730 [XGK19973.1]
GH144 (1): ABQY66_011630 [XGK16935.1]
GH146 (1): ABQY66_012740 [XGK17125.1]
GH158 (1): ABQY66_003970 [XGK19324.1]
GH186 (1): ABQY66_020765 [XGK18534.1]
GHnc (4): ABQY66_013235 [XGK20655.1]; ABQY66_002030 [XGK18990.1]; ABQY66_017660 [XGK20707.1]; ABQY66_022000 [XGK20842.1]
GT1 (2): ABQY66_012990 [XGK17166.1]; ABQY66_019065 [XGK18241.1]
GT2 (15): ABQY66_019770 [XGK18366.1]; ABQY66_017110 [XGK17887.1]; ABQY66_017425 [XGK17948.1]; ABQY66_009575 (PgaC) [XGK20303.1]; ABQY66_007925 [XGK20003.1]; ABQY66_003115 (MdoH) [XGK19170.1]; ABQY66_014090 [XGK17354.1]; ABQY66_018470 [XGK18140.1]; ABQY66_005580 [XGK19598.1]; ABQY66_018040 [XGK18064.1]; ABQY66_017080 (BcsA) [XGK17882.1]; ABQY66_019005 [XGK18230.1]; ABQY66_017120 [XGK20703.1]; ABQY66_011170 [XGK16858.1]; ABQY66_013000 [XGK17168.1]
GT2+GT2 (1): ABQY66_010295 [XGK20617.1]
GT2+GTnc (1): ABQY66_007605 [XGK19949.1]
GT4 (6): ABQY66_005910 [XGK19653.1]; ABQY66_014055 [XGK17347.1]; ABQY66_005235 [XGK19546.1]; ABQY66_013055 (GumH) [XGK17178.1]; ABQY66_018175 [XGK18087.1]; ABQY66_014060 [XGK17348.1]
GT4+GT4 (2): ABQY66_017470 [XGK17957.1]; ABQY66_017490 [XGK17961.1]
GT5 (1): ABQY66_002070 (GlgA) [XGK18996.1]
GT9 (1): ABQY66_005400 [XGK19568.1]
GT19 (1): ABQY66_015450 (LpxB) [XGK17594.1]
GT20 (1): ABQY66_007095 (OtsA) [XGK19867.1]
GT26 (1): ABQY66_013030 [XGK17173.1]
GT28 (1): ABQY66_003905 (MurG) [XGK19311.1]
GT30 (1): ABQY66_005925 (WaaA) [XGK19656.1]
GT32 (1): ABQY66_012650 [XGK17109.1]
GT41 (1): ABQY66_004765 [XGK19467.1]
GT51 (4): ABQY66_017015 (PbpC) [XGK17870.1]; ABQY66_007610 (MrcB) [XGK19950.1]; ABQY66_006345 [XGK19733.1]; ABQY66_007920 (MtgA) [XGK20002.1]
GT70 (1): ABQY66_013040 [XGK17175.1]
GT94 (1): ABQY66_013050 [XGK17177.1]
GT119 (2): ABQY66_003900 (FtsW) [XGK19310.1]; ABQY66_003315 (RodA) [XGK19208.1]
GT121 (2): ABQY66_005915 [XGK19654.1]; ABQY66_018475 [XGK18141.1]
GT136 (1): ABQY66_017440 [XGK17951.1]
GTnc (2): ABQY66_017145 [XGK17892.1]; ABQY66_003675 [XGK19271.1]
PL1 (2): ABQY66_017290 [XGK17921.1]; ABQY66_011930 [XGK16989.1]
PL4 (1): ABQY66_005720 [XGK19622.1]
PL9 (1): ABQY66_021650 [XGK20773.1]
CE4 (1): ABQY66_001390 (PuuE) [XGK18877.1]
CE4+GH153 (1): ABQY66_009580 (PgaB) [XGK20304.1]
CE9 (1): ABQY66_003585 (NagA) [XGK19258.1]
CE11 (1): ABQY66_003935 (LpxC) [XGK19317.1]
CE12 (1): ABQY66_000415 [XGK18707.1]
CE20 (2): ABQY66_020525 [XGK18494.1]; ABQY66_013700 [XGK17287.1]
CBM48+GH13 (5): ABQY66_002100 (GlgX) [XGK19002.1]; ABQY66_002075 [XGK18997.1]; ABQY66_000485 (GlgB) [XGK18721.1]; ABQY66_002080 (TreZ) [XGK18998.1]; ABQY66_006935 (GlgX) [XGK19840.1]
CBM50 (3): ABQY66_013910 [XGK17324.1]; ABQY66_018685 [XGK20716.1]; ABQY66_018500 [XGK18146.1]